Thiamine diphosphate biosynthesis in Corallococcus carmarthensis

Class: Cofactor biosynthesis. Proteins placed by automatic annotation (unreviewed entries).

Sub-pathway: thiamine diphosphate from thiamine phosphate
Step 1 of 1: thiamine-phosphate kinase (EC 2.7.4.16). Genes: thiL (D7X32_25060, A0A3A8JXQ3)
  thiamine phosphate + ATP = thiamine diphosphate + ADP [RHEA:15913]

Not placed at a step:
Member: phosphomethylpyrimidine synthase (EC 4.1.99.17). Genes: thiC (D7X32_26900, A0A3A8JVS6)
  5-amino-1-(5-phospho-beta-D-ribosyl)imidazole + S-adenosyl-L-methionine = 4-amino-2-methyl-5-(phosphooxymethyl)pyrimidine + CO + 5'-deoxyadenosine + formate + L-methionine + 3 H(+) [RHEA:24840]
Member: thiazole synthase (EC 2.8.1.10). Genes: thiG (D7X32_22735, A0A3A8K929)
  [ThiS sulfur-carrier protein]-C-terminal-Gly-aminoethanethioate + 2-iminoacetate + 1-deoxy-D-xylulose 5-phosphate = [ThiS sulfur-carrier protein]-C-terminal Gly-Gly + 2-[(2R,5Z)-2-carboxy-4-methylthiazol-5(2H)-ylidene]ethyl phosphate + 2 H2O + H(+) [RHEA:26297]
Other members. Genes: D7X32_44295 (A0A3A8JSP2), thiO (D7X32_26880, A0A3A8JTX0), thiD (D7X32_25575, A0A3A8K5Z5)
